# Selenocompound metabolism - Shigella dysenteriae 1617 (serotype 1)
KEGG pathway sdz00450
Organism: Shigella dysenteriae 1617 (serotype 1) (Prokaryotes > Bacteria > Enterobacteria > Shigella)
Genes are placed on KEGG's reference pathway by orthology. The organism may not use every step.
Class: Metabolism > Metabolism of other amino acids

## Reactions
L-Selenocysteine => L-Alanine + Hydrogen selenide. L-Selenocysteine + Reduced acceptor <=> Hydrogen selenide + L-Alanine + Acceptor (R03599, EC 4.4.1.16). Catalysed by cysteine desulfurase / selenocysteine lyase: Asd1617_02573.
Hydrogen selenide => Selenophosphoric acid. ATP + Hydrogen selenide + H2O <=> AMP + Selenophosphoric acid + Orthophosphate (R03595, EC 2.7.9.3). Catalysed by selenide, water dikinase: Asd1617_02015.
L-Seryl-tRNA(Sec) + Selenophosphoric acid => L-Selenocysteinyl-tRNA(Sec). L-Seryl-tRNA(Sec) + Selenophosphoric acid <=> L-Selenocysteinyl-tRNA(Sec) + Orthophosphate (R08219, EC 2.9.1.1). Catalysed by L-seryl-tRNA(Ser) seleniumtransferase: Asd1617_05512.
Selenate => Adenylyl selenate. ATP + Selenate <=> Diphosphate + Adenylyl selenate (R04929, EC 2.7.7.4). Catalysed by sulfate adenylyltransferase subunit 1: Asd1617_03956; sulfate adenylyltransferase subunit 2: Asd1617_03958.
L-Selenocysteine => L-Selenocystathionine. O-Phosphorylhomoserine + L-Selenocysteine <=> L-Selenocystathionine + Orthophosphate (R04944, EC 2.5.1.48). Catalysed by cystathionine gamma-synthase: Asd1617_04966.
L-Selenocystathionine => Selenohomocysteine. L-Selenocystathionine + H2O <=> Selenohomocysteine + Ammonia + Pyruvate (R04941, EC 4.4.1.13). Catalysed by cysteine-S-conjugate beta-lyase: Asd1617_04100; cysteine-S-conjugate beta-lyase: Asd1617_02483.
Selenohomocysteine => L-Selenomethionine. Selenohomocysteine + 5-Methyltetrahydropteroyltri-L-glutamate <=> L-Selenomethionine + Tetrahydropteroyltri-L-glutamate (R09365, EC 2.1.1.13, 2.1.1.14). Catalysed by 5-methyltetrahydrofolate--homocysteine methyltransferase: Asd1617_05669; 5-methyltetrahydropteroyltriglutamate--homocysteine methyltransferase: Asd1617_05137.
L-Selenomethionine => Selenomethionyl-tRNA(Met). ATP + L-Selenomethionine + tRNA(Met) <=> AMP + Diphosphate + Selenomethionyl-tRNA(Met) (R04773, EC 6.1.1.10). Catalysed by methionyl-tRNA synthetase: Asd1617_02953.
L-Selenocysteine => L-Selenocystathionine. O-Succinyl-L-homoserine + L-Selenocysteine <=> L-Selenocystathionine + Succinate (R04946, EC 2.5.1.48). Catalysed by cystathionine gamma-synthase: Asd1617_04966.
Selenite => Hydrogen selenide. Hydrogen selenide + 3 NADP+ + 3 H2O <=> Selenite + 3 NADPH + 5 H+ (R03596, EC 1.8.1.9). Catalysed by thioredoxin reductase (NADPH): Asd1617_03204.
Methylselenic acid => Methaneselenol. 2 NADPH + 2 H+ + Methylselenic acid <=> 2 NADP+ + 2 H2O + Methaneselenol (R09372, EC 1.8.1.9). Catalysed by thioredoxin reductase (NADPH): Asd1617_03204.
